S-adenosyl-L-methionine biosynthesis in Hypsibius exemplaris

Class: Amino-acid biosynthesis. Proteins placed by automatic annotation (unreviewed entries).

Sub-pathway: S-adenosyl-L-methionine from L-methionine
Step 1 of 1: methionine adenosyltransferase (EC 2.5.1.6). Genes: BV898_13930 (A0A1W0W9D3)
  L-methionine + ATP + H2O = S-adenosyl-L-methionine + phosphate + diphosphate [RHEA:21080]
